L-proline biosynthesis in Janibacter hoylei PVAS-1

Class: Amino-acid biosynthesis. Proteins placed by automatic annotation (unreviewed entries).

Sub-pathway: L-glutamate 5-semialdehyde from L-glutamate
Step 1 of 2: glutamate 5-kinase (EC 2.7.2.11). Genes: proB (CWN80_02600, K1E590)
  L-glutamate + ATP = L-glutamyl 5-phosphate + ADP [RHEA:14877]
Step 2 of 2: glutamate-5-semialdehyde dehydrogenase (EC 1.2.1.41). Genes: proA (CWN80_02610, A0A444B9V5)
  L-glutamate 5-semialdehyde + phosphate + NADP(+) = L-glutamyl 5-phosphate + NADPH + H(+) [RHEA:19541]

Sub-pathway: L-proline from L-glutamate 5-semialdehyde
Step 1 of 1: pyrroline-5-carboxylate reductase (EC 1.5.1.2). Genes: proC (CWN80_04410, A0A444B8S5)
  L-proline + NADP(+) = (S)-1-pyrroline-5-carboxylate + NADPH + 2 H(+) [RHEA:14109]
  L-proline + NAD(+) = (S)-1-pyrroline-5-carboxylate + NADH + 2 H(+) [RHEA:14105]
